# Dorso-ventral axis formation - Tachysurus fulvidraco (yellow catfish)
KEGG pathway tfd04320
Organism: Tachysurus fulvidraco (yellow catfish) (Eukaryotes > Animals > Fishes > Siluriformes)
The steps and any description are KEGG's general ones. This genome's genes are matched to them by orthology.
Class: Organismal Systems > Development and regeneration

[Interactions and regulation (reference wiring, genes placed by orthology)]
egfra activates grb2b/grb2a.
sos2/sos1 binds grb2b/grb2a.
kras binds grb2b/grb2a.
kras activates braf.
braf phosphorylates map2k1.
map2k1 phosphorylates mapk3/mapk1.
mapk3/mapk1 phosphorylates ets1.
mapk3/mapk1 inhibits etv6/etv7.

[Genes]
spire1a (113634722): spire [K02098]
zgc:114123 (113651819): spire [K02098]
spire2 (113651948): spire [K02098]
spire1b (113658426): spire [K02098]
piwil1 (113646892): piwi-like protein 1 isoform X1 [K02156]
piwil2 (113653383): piwi-like protein 2 isoform X1 [K02156]
fmn2b (113634064): formin 2 [K02184]
fmn2a (113650985): formin 2 [K02184]
notch1a (113634548): Notch 1 [K02599]
notch1b (113637631): Notch 1 [K02599]
cpeb1b (113636694): cytoplasmic polyadenylation element-binding protein [K02602]
cpeb4b (113638600): cytoplasmic polyadenylation element-binding protein [K02602]
cpeb2 (113641704): cytoplasmic polyadenylation element-binding protein [K02602]
cpeb4a (113654940): cytoplasmic polyadenylation element-binding protein [K02602]
cpeb1a (113660040): cytoplasmic polyadenylation element-binding protein [K02602]
cpeb3 (113660998): cytoplasmic polyadenylation element-binding protein [K02602]
ets1 (113652430): protein C-ets-1 isoform X1 [K02678]
sos2 (113635277): son of sevenless homolog 2 isoform X1 [K03099]
sos1 (113646729): son of sevenless homolog 1 isoform X1 [K03099]
etv6 (113647265): transcription factor ETV6 isoform X1 [K03211]
etv7 (113650719): transcription factor ETV7 isoform X1 [K03211]
egfra (113655514): epidermal growth factor receptor isoform X1 [K04361; EC 2.7.10.1]
grb2b (113639533): growth factor receptor-bound protein 2b [K04364]
grb2a (113658675): growth factor receptor-bound protein 2a [K04364]
braf (113645735): serine/threonine-protein kinase B-raf [K04365; EC 2.7.11.1]
map2k1 (113652659): dual specificity mitogen-activated protein kinase kinase 1 [K04368; EC 2.7.12.2]
mapk3 (113652158): mitogen-activated protein kinase 3 isoform X1 [K04371; EC 2.7.11.24]
mapk1 (113653322): mitogen-activated protein kinase 1 isoform X2 [K04371; EC 2.7.11.24]
kras (113660103): GTPase KRas isoform X1 [K07827]
notch2 (113651792): Notch 2 [K20994]
notch3 (113648065): Notch 3 [K20995]
